One subsystem of 2494702.15 (emmamglass/ProbioticsAndWomensHealth), a genome-scale metabolic model of Enterobacter huaxiensis: 7 reactions and 4 genes.
The model file names no subsystems; reactions are grouped by the subsystem or pathway that their identifiers have in BiGG, VMH, KEGG or MetaCyc, so a group may be only a fragment of its pathway.
The model names genes by KEGG entries, such as rpi:Rpic_1366. These are probably homologs, not this organism's own genes.

1. 4-fluorobenzoate,NADH:oxygen oxidoreductase (1,2-hydroxylating), EC 1.14.12.10
   4-Fluorobenzoate + NADH + O2 + H+ ⇌ 4-Fluorocyclohexadiene-cis,cis-1,2-diol-1-carboxylate + NAD  (cytosol)
   Genes: rpi:Rpic_1366

2. 2-fluorobenzoate,NADH:oxygen oxidoreductase (1,2-hydroxylating), EC 1.14.12.10
   2-Fluorobenzoate + NADH + O2 + H+ ⇌ 2-Fluorocyclohexadiene-cis,cis-1,2-diol-1-carboxylate + NAD  (cytosol)
   Genes: rpi:Rpic_1366

3. 3-fluorobenzoate,NADH:oxygen oxidoreductase (1,2-hydroxylating), EC 1.14.12.10
   3-Fluorobenzoate + NADH + O2 + H+ ⇌ 3-Fluorocyclohexadiene-cis,cis-1,2-diol-1-carboxylate + NAD  (cytosol)
   Genes: rpi:Rpic_1366

4. 2-fluorobenzoate,NADH:oxygen oxidoreductase (1,2-hydroxylating), EC 1.14.12.10
   NADH + O2 + H+ + 2-Fluorobenzoate ⇌ 6-Fluorocyclohexadiene-cis,cis-1,2-diol-1-carboxylate + NAD  (cytosol)
   Genes: rpi:Rpic_1366

5. 3-fluorobenzoate,NADH:oxygen oxidoreductase (1,2-hydroxylating), EC 1.14.12.10
   NADH + O2 + H+ + 3-Fluorobenzoate ⇌ 5-Fluorocyclohexadiene-cis,cis-1,2-diol-1-carboxylate + NAD  (cytosol)
   Genes: rpi:Rpic_1366

6. 5-fluoromuconolactone lactonohydrolase, EC 3.1.1.45
   5-Fluoromuconolactone + H2O ⇌ F- + 2 H+ + Maleylacetate  (cytosol)
   Genes: ecli:ECNIH5_01180 or lgl:AO203_08880 or lew:DAI21_08320

7. 4-fluoromuconolactone lactonohydrolase, EC 3.1.1.45
   4-Fluoromuconolactone + H2O ⇌ 2 H+ + F- + Maleylacetate  (cytosol)
   Genes: ecli:ECNIH5_01180 or lgl:AO203_08880 or lew:DAI21_08320

Subsystem: Fluorobenzoate degradation